Menaquinone biosynthesis in [Mannheimia] succiniciproducens MBEL55E

Class: Quinol/quinone metabolism. Proteins placed by automatic annotation (unreviewed entries).

Sub-pathway: menaquinol from 1,4-dihydroxy-2-naphthoate
Step 1 of 2: 1,4-dihydroxy-2-naphthoate polyprenyltransferase (EC 2.5.1.74). Genes: menA (MS1840, Q65RG3)
  an all-trans-polyprenyl diphosphate + 1,4-dihydroxy-2-naphthoate + H(+) = a 2-demethylmenaquinol + CO2 + diphosphate [RHEA:26478]

Not placed at a step:
Member: o-succinylbenzoate synthase (EC 4.2.1.113). Genes: dgoA (MS1791, Q65RL2)
  (1R,6R)-6-hydroxy-2-succinyl-cyclohexa-2,4-diene-1-carboxylate = 2-succinylbenzoate + H2O [RHEA:10196]
Member: isochorismate synthase (EC 5.4.4.2). Genes: menF (MS1795, Q65RK8)
  chorismate = isochorismate [RHEA:18985]
Member: 2-succinyl-6-hydroxy-2,4-cyclohexadiene-1-carboxylate synthase (EC 4.2.99.20). Genes: mhpC (MS1793, Q65RL0)
  5-enolpyruvoyl-6-hydroxy-2-succinyl-cyclohex-3-ene-1-carboxylate = (1R,6R)-6-hydroxy-2-succinyl-cyclohexa-2,4-diene-1-carboxylate + pyruvate [RHEA:25597]
Member: 1,4-dihydroxy-2-naphthoyl-CoA synthase (EC 4.1.3.36). Genes: menB (MS1792, Q65RL1)
  2-succinylbenzoyl-CoA + H(+) = 1,4-dihydroxy-2-naphthoyl-CoA + H2O [RHEA:26562]
